Propanoyl-CoA degradation in Geotrypetes seraphini

Class: Metabolic intermediate metabolism. Proteins placed by automatic annotation (unreviewed entries).

Sub-pathway: succinyl-CoA from propanoyl-CoA
Step 1 of 3: propionyl-CoA carboxylase (EC 6.4.1.3). Genes: PCCA (A0A6P8R0J9)
  propanoyl-CoA + hydrogencarbonate + ATP = (S)-methylmalonyl-CoA + ADP + phosphate + H(+) [RHEA:23720]
  butanoyl-CoA + hydrogencarbonate + ATP = (2S)-ethylmalonyl-CoA + ADP + phosphate + H(+) [RHEA:59520]
